Organism: Streptococcus agalactiae 2603VR, genome GCF_000007265.1 (Bacilli); 21 of 21 orthologous groups of one pathway present.

- RpsA, Ribosomal protein S1 (COG0539): SAG_RS08465 (WP_001001614.1, 400 aa)
- RpsB, Ribosomal protein S2 (COG0052): SAG_RS11730 (WP_000268454.1, 256 aa)
- RpsC, Ribosomal protein S3 (COG0092): SAG_RS02945 (WP_000529929.1, 217 aa)
- RpsD, Ribosomal protein S4 or related protein (COG0522): SAG_RS13190 (WP_000092759.1, 203 aa)
- RpsE, Ribosomal protein S5 (COG0098): SAG_RS03000 (WP_000874200.1, 164 aa)
- RpsF, Ribosomal protein S6 (COG0360): SAG_RS11150 (WP_001151773.1, 95 aa)
- RpsG, Ribosomal protein S7 (COG0049): SAG_RS11420 (WP_000087842.1, 156 aa)
- RpsH, Ribosomal protein S8 (COG0096): SAG_RS02985 (WP_000245500.1, 132 aa)
- RpsI, Ribosomal protein S9 (COG0103): SAG_RS03790 (WP_000035940.1, 130 aa)
- RpsJ, Ribosomal protein S10 (COG0051): SAG_RS02910 (WP_001284518.1, 102 aa)
- RpsK, Ribosomal protein S11 (COG0100): SAG_RS03040 (WP_001118387.1, 127 aa)
- RpsL, Ribosomal protein S12 (COG0048): SAG_RS11425 (WP_001142328.1, 137 aa)
- RpsM, Ribosomal protein S13 (COG0099): SAG_RS03035 (WP_000090785.1, 121 aa)
- RpsN, Ribosomal protein S14 (COG0199): SAG_RS02980 (WP_001085698.1, 61 aa), SAG_RS11345 (WP_001085659.1, 89 aa)
- RpsO, Ribosomal protein S15P/S13E (COG0184): SAG_RS03735 (WP_001018249.1, 89 aa)
- RpsP, Ribosomal protein S16 (COG0228): SAG_RS09470 (WP_000268757.1, 90 aa)
- RpsQ, Ribosomal protein S17 (COG0186): SAG_RS02960 (WP_000440811.1, 86 aa)
- RpsR, Ribosomal protein S18 (COG0238): SAG_RS11140 (WP_000068665.1, 79 aa)
- RpsS, Ribosomal protein S19 (COG0185): SAG0062 (WP_000533765.1, 92 aa)
- RpsT, Ribosomal protein S20 (COG0268): SAG_RS07485 (WP_001872296.1, 82 aa)
- RpsU, Ribosomal protein S21 (COG0828): SAG_RS09825 (WP_000048058.1, 58 aa)

Pathway or system: Ribosome 30S subunit.
